RTN4
Organism: Gallus gallus

Receptors in cell-cell communication lists:
- CNTNAP1: listed by ConnectomeDB2025; inferred from the human pair; PMID 14592966
- LINGO1 (Leucine-rich repeat and immunoglobulin-like domain-containing nogo receptor-interacting protein 1): listed by ConnectomeDB2025; inferred from the human pair; PMID 15694322
- RTN4R: listed by ConnectomeDB2025; inferred from the human pair; PMID 11201742, 15694322
- RTN4RL1: listed by ConnectomeDB2025; inferred from the human pair; PMID 22133682
- S1PR2: listed by ConnectomeDB2025; inferred from the human pair; PMID 24453941
- TNFRSF19: listed by ConnectomeDB2025; inferred from the human pair; PMID 15694322